V-Type ATP synthase (vacuolar) in Glycine max

Organism: Glycine max. PlantSEED functional roles with their genes and reactions; genes were assigned by protein similarity to curated Arabidopsis enzymes.

V-type ATP synthase subunit A (EC 3.6.3.14)
  genes: Glyma.07G002300.1, Glyma.08G224400.1
  ADP [inside] + Phosphate [inside] + 4 H+ [outside] <=> H2O [inside] + ATP [inside] + 3 H+ [inside]
V-type ATP synthase subunit B (EC 3.6.3.14)
  genes: Glyma.09G245700.1, Glyma.18G247300.1, Glyma.20G106500.1, Glyma.10G283200.1
  ADP [inside] + Phosphate [inside] + 4 H+ [outside] <=> H2O [inside] + ATP [inside] + 3 H+ [inside]
V-type ATP synthase subunit C (EC 3.6.3.14)
  genes: Glyma.16G146600.1, Glyma.02G065500.1, Glyma.19G101000.1, Glyma.16G050200.1
  ADP [inside] + Phosphate [inside] + 4 H+ [outside] <=> H2O [inside] + ATP [inside] + 3 H+ [inside]
V-type ATP synthase subunit D (EC 3.6.3.14)
  genes: Glyma.08G218500.1, Glyma.07G023400.1
  ADP [inside] + Phosphate [inside] + 4 H+ [outside] <=> H2O [inside] + ATP [inside] + 3 H+ [inside]
V-type ATP synthase subunit E (EC 3.6.3.14)
  genes: Glyma.11G114400.1, Glyma.05G214100.1, Glyma.08G020600.1, Glyma.12G040300.1, Glyma.08G020300.1, Glyma.05G213800.1, Glyma.05G214200.1
  ADP [inside] + Phosphate [inside] + 4 H+ [outside] <=> H2O [inside] + ATP [inside] + 3 H+ [inside]
V-type ATP synthase subunit F (EC 3.6.3.14)
  genes: Glyma.08G090500.1, Glyma.05G135300.1
  ADP [inside] + Phosphate [inside] + 4 H+ [outside] <=> H2O [inside] + ATP [inside] + 3 H+ [inside]
V-type ATP synthase subunit G (EC 3.6.3.14)
  genes: Glyma.13G139900.1, Glyma.03G180700.1, Glyma.18G253300.1, Glyma.10G052700.1, Glyma.09G242300.1
  ADP [inside] + Phosphate [inside] + 4 H+ [outside] <=> H2O [inside] + ATP [inside] + 3 H+ [inside]
V-type ATP synthase subunit H (EC 3.6.3.14)
  genes: Glyma.16G142600.1, Glyma.02G059800.1
  ADP [inside] + Phosphate [inside] + 4 H+ [outside] <=> H2O [inside] + ATP [inside] + 3 H+ [inside]

Class: Energy; Nucleic acids